Pyrimidine degradation in Chamaesiphon minutus PCC 6605

Genome GCF_000317145.1 (Cyanobacteriota); 7 of 7 orthologous groups present.

- SsuD, Pyrimidine monooxygenase RutA (COG2141; EC 1.14.99.46): CHA6605_RS12565 (WP_015159815.1, 356 aa)
- PncA, Ureidoacrylate amidohydrolase (COG1335; EC 3.5.1.110): CHA6605_RS23190 (WP_015161808.1, 485 aa)
- RidA, Enamine deaminase RidA (COG0251; EC 3.5.99.10): CHA6605_RS01645 (WP_015157816.1, 130 aa), CHA6605_RS16145 (WP_015160486.1, 130 aa)
- NfnB, Malonic semialdehyde reductase (COG0778; EC 1.1.1.298): CHA6605_RS23345 (WP_015161835.1, 214 aa), CHA6605_RS27985 (WP_015162721.1, 505 aa)
- YdfG, 3-hydroxy acid dehydrogenase (COG4221; 1.1.1.298;EC 1.1.1.381): CHA6605_RS05825 (WP_015158591.1, 245 aa), CHA6605_RS06960 (WP_015158789.1, 248 aa), CHA6605_RS26250 (WP_015162407.1, 244 aa), CHA6605_RS27420 (WP_015162614.1, 143 aa)
- RutF, NADH-flavin reductase (COG1853; EC 1.5.1.42): CHA6605_RS00225 (WP_015157533.1, 597 aa), CHA6605_RS00240 (WP_015157536.1, 575 aa), CHA6605_RS07865 (WP_015158952.1, 224 aa)
- UraA, Xanthine/uracil permease (COG2233): CHA6605_RS04375 (WP_015158338.1, 485 aa)
